# Butanoate metabolism - Novosphingobium resinovorum
KEGG pathway nre00650
Organism: Novosphingobium resinovorum (Prokaryotes > Bacteria > Alphaproteobacteria > Novosphingobium)
The steps and any description are KEGG's general ones. This genome's genes are matched to them by orthology.
Class: Metabolism > Carbohydrate metabolism

Ketone body biosynthesis, acetyl-CoA => acetoacetate/3-hydroxybutyrate/acetone (module M00088, partly present)
1) Acetyl-CoA <=> Acetoacetyl-CoA. 2 Acetyl-CoA <=> CoA + Acetoacetyl-CoA (R00238, EC 2.3.1.9). Catalysed by acetyl-CoA C-acetyltransferase: BES08_26650, BES08_27115, BES08_04840, BES08_18335, BES08_23020, BES08_03060, BES08_02155, BES08_25170.
2) Acetoacetyl-CoA + Acetyl-CoA => (S)-3-Hydroxy-3-methylglutaryl-CoA. (S)-3-Hydroxy-3-methylglutaryl-CoA + CoA <=> Acetyl-CoA + H2O + Acetoacetyl-CoA (R01978, EC 2.3.3.10). Catalysed by hydroxymethylglutaryl-CoA synthase: BES08_18330.
3) (S)-3-Hydroxy-3-methylglutaryl-CoA => Acetoacetate + Acetyl-CoA. (S)-3-Hydroxy-3-methylglutaryl-CoA <=> Acetyl-CoA + Acetoacetate (R01360, EC 4.1.3.4). Catalysed by hydroxymethylglutaryl-CoA lyase: BES08_22180, BES08_19550.
4) Acetoacetate <=> (R)-3-Hydroxybutanoate. (R)-3-Hydroxybutanoate + NAD+ <=> Acetoacetate + NADH + H+ (R01361, EC 1.1.1.30). Catalysed by 3-hydroxybutyrate dehydrogenase: BES08_11220.
5) From the product of step 3: Acetoacetate => Acetone. Reaction R01366. No gene is listed for this step.

Further reactions
- Succinate semialdehyde => Succinate. Succinate semialdehyde + NAD+ + H2O <=> Succinate + NADH + H+ (R00713, EC 1.2.1.16). Catalysed by succinate-semialdehyde dehydrogenase / glutarate-semialdehyde dehydrogenase: gabD_2 (BES08_12425), BES08_26050, gabD_1 (BES08_06435), BES08_14175.
- Succinate semialdehyde => Succinate. Succinate semialdehyde + NADP+ + H2O <=> Succinate + NADPH + H+ (R00714, EC 1.2.1.16, 1.2.1.79). Catalysed by succinate-semialdehyde dehydrogenase / glutarate-semialdehyde dehydrogenase: gabD_2, BES08_26050, gabD_1, BES08_14175.
- Acetoacetate <=> Acetoacetyl-CoA. Succinyl-CoA + Acetoacetate <=> Succinate + Acetoacetyl-CoA (R00410, EC 2.8.3.5). Catalysed by 3-oxoacid CoA-transferase subunit A: BES08_12660, BES08_26985; 3-oxoacid CoA-transferase subunit B: BES08_12655, BES08_26990.
- Succinate <=> Fumarate. Quinone + Succinate <=> Hydroquinone + Fumarate (R02164, EC 1.3.5.1). Catalysed by succinate dehydrogenase flavoprotein subunit: BES08_07860; succinate dehydrogenase iron-sulfur subunit: BES08_05075; succinate dehydrogenase cytochrome b subunit: BES08_07870; succinate dehydrogenase membrane anchor subunit: BES08_07865.
- (R)-Malate <=> Pyruvate. (R)-Malate + NAD+ <=> Pyruvate + CO2 + NADH + H+ (R00215, EC 1.1.1.83). Catalysed by tartrate dehydrogenase/decarboxylase / D-malate dehydrogenase: BES08_06440.
- Pyruvate => (S)-2-Acetolactate. (S)-2-Acetolactate + CO2 <=> 2 Pyruvate (R00226, EC 2.2.1.6). Catalysed by acetolactate synthase I/II/III large subunit: BES08_04365, BES08_05225, BES08_25085, BES08_10685; acetolactate synthase I/III small subunit: BES08_04370.
- (R)-Acetoin <=> (R,R)-Butane-2,3-diol. (R,R)-Butane-2,3-diol + NAD+ <=> (R)-Acetoin + NADH + H+ (R02946, EC 1.1.1.4). Catalysed by (R,R)-butanediol dehydrogenase / meso-butanediol dehydrogenase / diacetyl reductase: BES08_27365, BES08_02740.
- Diacetyl => (R)-Acetoin. (R)-Acetoin + NAD+ <=> Diacetyl + NADH + H+ (R02855, EC 1.1.1.303). Catalysed by (R,R)-butanediol dehydrogenase / meso-butanediol dehydrogenase / diacetyl reductase: BES08_27365, BES08_02740.
- Diacetyl => (S)-Acetoin. Diacetyl + NADH + H+ <=> (S)-Acetoin + NAD+ (R09078, EC 1.1.1.304). Catalysed by meso-butanediol dehydrogenase / (S,S)-butanediol dehydrogenase / diacetyl reductase: BES08_27930, BES08_01435, BES08_25210.
- (S)-Acetoin <=> (S,S)-Butane-2,3-diol. (S,S)-Butane-2,3-diol + NAD+ <=> (S)-Acetoin + NADH + H+ (R03707, EC 1.1.1.76). Catalysed by meso-butanediol dehydrogenase / (S,S)-butanediol dehydrogenase / diacetyl reductase: BES08_27930, BES08_01435, BES08_25210.
- Pyruvate => Acetyl-CoA. 2 Reduced ferredoxin + Acetyl-CoA + CO2 + 2 H+ <=> 2 Oxidized ferredoxin + Pyruvate + CoA (R01196, EC 1.2.7.11). Catalysed by 2-oxoglutarate/2-oxoacid ferredoxin oxidoreductase subunit alpha: BES08_07800; 2-oxoglutarate/2-oxoacid ferredoxin oxidoreductase subunit beta: BES08_07795.
- Butanal => Butanoyl-CoA. Butanal + CoA + NAD+ <=> Butanoyl-CoA + NADH + H+ (R01172, EC 1.2.1.10). Catalysed by acetaldehyde dehydrogenase: BES08_18610.
- Crotonoyl-CoA <=> (S)-3-Hydroxybutanoyl-CoA. (S)-3-Hydroxybutanoyl-CoA <=> Crotonoyl-CoA + H2O (R03026, EC 4.2.1.150, 4.2.1.17). Catalysed by enoyl-CoA hydratase: BES08_01520; short-chain-enoyl-CoA hydratase: BES08_27030; 3-hydroxyacyl-CoA dehydrogenase / enoyl-CoA hydratase / 3-hydroxybutyryl-CoA epimerase: BES08_26655, BES08_18285.
- (S)-3-Hydroxybutanoyl-CoA <=> Acetoacetyl-CoA. (S)-3-Hydroxybutanoyl-CoA + NAD+ <=> Acetoacetyl-CoA + NADH + H+ (R01975, EC 1.1.1.35). Catalysed by 3-hydroxyacyl-CoA dehydrogenase: BES08_30980; 3-hydroxyacyl-CoA dehydrogenase / enoyl-CoA hydratase / 3-hydroxybutyryl-CoA epimerase: BES08_26655, BES08_18285; 3-hydroxyacyl-CoA dehydrogenase: BES08_31065, BES08_00550, BES08_25115.
- (S)-3-Hydroxybutanoyl-CoA <=> Acetoacetyl-CoA. (S)-3-Hydroxybutanoyl-CoA + NADP+ <=> Acetoacetyl-CoA + NADPH + H+ (R01976, EC 1.1.1.157). Catalysed by 3-hydroxybutyryl-CoA dehydrogenase: BES08_13080.
- (S)-3-Hydroxybutanoyl-CoA <=> (R)-3-Hydroxybutanoyl-CoA (R03276, EC 5.1.2.3). Catalysed by 3-hydroxyacyl-CoA dehydrogenase / enoyl-CoA hydratase / 3-hydroxybutyryl-CoA epimerase: BES08_26655, BES08_18285.
- (R)-3-Hydroxybutanoyl-CoA <=> Acetoacetyl-CoA. (R)-3-Hydroxybutanoyl-CoA + NADP+ <=> Acetoacetyl-CoA + NADPH + H+ (R01977, EC 1.1.1.36). Catalysed by acetoacetyl-CoA reductase: BES08_27225, BES08_13215.
- (R)-3-Hydroxybutanoyl-CoA <=> Crotonoyl-CoA. (R)-3-Hydroxybutanoyl-CoA <=> Crotonoyl-CoA + H2O (R03027, EC 4.2.1.55). Catalysed by 3-hydroxybutyryl-CoA dehydratase: BES08_26600.
- (R)-3-Hydroxybutanoyl-CoA <=> Poly-beta-hydroxybutyrate. n (R)-3-Hydroxybutanoyl-CoA <=> Poly-beta-hydroxybutyrate + n CoA (R04254, EC 2.3.1.304). Catalysed by poly[(R)-3-hydroxyalkanoate] polymerase subunit PhaC: BES08_30905, BES08_27195, BES08_10355.
- Poly-beta-hydroxybutyrate <=> (R)-3-((R)-3-Hydroxybutanoyloxy)butanoate. Poly-beta-hydroxybutyrate + H2O <=> Poly[(R)-3-hydroxybutanoate]x + (R)-3-((R)-3-Hydroxybutanoyloxy)butanoate (R05118, EC 3.1.1.75). Catalysed by poly(3-hydroxybutyrate) depolymerase: BES08_10245.
- Maleic acid <=> Fumarate (R01087, EC 5.2.1.1). Catalysed by maleate isomerase: BES08_21935, BES08_22490.
- Succinyl-CoA <=> Succinate. Succinyl-CoA + Acetate <=> Acetyl-CoA + Succinate (R10343, EC 2.8.3.18). Catalysed by succinyl-CoA:acetate CoA-transferase: BES08_19510.
- meso-2,3-Butanediol <=> (S)-Acetoin. meso-2,3-Butanediol + NAD+ <=> (S)-Acetoin + NADH + H+ (R10504, EC 1.1.1.-). Catalysed by (R,R)-butanediol dehydrogenase / meso-butanediol dehydrogenase / diacetyl reductase: BES08_27365, BES08_02740.
- meso-2,3-Butanediol <=> (R)-Acetoin. meso-2,3-Butanediol + NAD+ <=> (R)-Acetoin + NADH + H+ (R10505, EC 1.1.1.-). Catalysed by meso-butanediol dehydrogenase / (S,S)-butanediol dehydrogenase / diacetyl reductase: BES08_27930, BES08_01435, BES08_25210.
